Organism: Selaginella moellendorffii
Source: MapMan bin assignment (PLAZA 5.0)

Genes assigned to this bin (1):
- SMO134G0128

MapMan bin: Secondary metabolism > terpenoids > carotenoid biosynthesis > xanthophylls > zeaxanthin epoxidase (ZEP)
Identifier: 9.1.6.2.3
Parent bin: Secondary metabolism > terpenoids > carotenoid biosynthesis > xanthophylls
